Ribosome - Vitreoscilla massiliensis
KEGG pathway vms03010
Organism: Vitreoscilla massiliensis (Prokaryotes > Bacteria > Betaproteobacteria > Vitreoscilla)
Projected from a reference pathway through KEGG orthologs, so not all of it need apply to this organism.
Only part of this genome's gene assignments is listed here.
Class: Genetic Information Processing > Translation

Genes
  rplA (LVJ82_07645): large subunit ribosomal protein L1 [K02863]
  rplJ (LVJ82_07640): large subunit ribosomal protein L10 [K02864]
  rplK (LVJ82_07650): large subunit ribosomal protein L11 [K02867]
  rplM (LVJ82_05270): 50S ribosomal protein L13 [K02871]
  rplN (LVJ82_07540): large subunit ribosomal protein L14 [K02874]
  rplO (LVJ82_07495): large subunit ribosomal protein L15 [K02876]
  rplP (LVJ82_07555): large subunit ribosomal protein L16 [K02878]
  rplQ (LVJ82_07455): large subunit ribosomal protein L17 [K02879]
  rplR (LVJ82_07510): large subunit ribosomal protein L18 [K02881]
  rplB (LVJ82_07575): large subunit ribosomal protein L2 [K02886]
  rplT (LVJ82_14055): large subunit ribosomal protein L20 [K02887]
  rplU (LVJ82_12655): large subunit ribosomal protein L21 [K02888]
  rplV (LVJ82_07565): large subunit ribosomal protein L22 [K02890]
  rplW (LVJ82_07580): large subunit ribosomal protein L23 [K02892]
  rplX (LVJ82_07535): large subunit ribosomal protein L24 [K02895]
  LVJ82_11100: 50S ribosomal protein L25/general stress protein Ctc [K02897]
  rpmA (LVJ82_12660): large subunit ribosomal protein L27 [K02899]
  rpmB (LVJ82_04910): large subunit ribosomal protein L28 [K02902]
  rpmC (LVJ82_07550): large subunit ribosomal protein L29 [K02904]
  rplC (LVJ82_07590): large subunit ribosomal protein L3 [K02906]
  rpmD (LVJ82_07500): large subunit ribosomal protein L30 [K02907]
  rpmE (LVJ82_12685): large subunit ribosomal protein L31 [K02909]
  rpmF (LVJ82_04125): large subunit ribosomal protein L32 [K02911]
  rpmG (LVJ82_04915): large subunit ribosomal protein L33 [K02913]
  rpmH (LVJ82_05565): large subunit ribosomal protein L34 [K02914]
  rpmI (LVJ82_14050): large subunit ribosomal protein L35 [K02916]
  rpmJ (LVJ82_07480): large subunit ribosomal protein L36 [K02919]
  rplD (LVJ82_07585): large subunit ribosomal protein L4 [K02926]
  rplE (LVJ82_07530): large subunit ribosomal protein L5 [K02931]
  rplF (LVJ82_07515): 50S ribosomal protein L6 [K02933]
  rplL (LVJ82_07635): large subunit ribosomal protein L7/L12 [K02935]
  rplI (LVJ82_02095): large subunit ribosomal protein L9 [K02939]
  rpsA (LVJ82_12150): small subunit ribosomal protein S1 [K02945]
  rpsK (LVJ82_07470): small subunit ribosomal protein S11 [K02948]
  rpsL (LVJ82_07615): small subunit ribosomal protein S12 [K02950]
  rpsM (LVJ82_07475): small subunit ribosomal protein S13 [K02952]
  rpsN (LVJ82_07525): small subunit ribosomal protein S14 [K02954]
  rpsO (LVJ82_00310): small subunit ribosomal protein S15 [K02956]
  rpsP (LVJ82_05335): small subunit ribosomal protein S16 [K02959]
  rpsQ (LVJ82_07545): small subunit ribosomal protein S17 [K02961]
  rpsR (LVJ82_02100): small subunit ribosomal protein S18 [K02963]
  rpsS (LVJ82_07570): small subunit ribosomal protein S19 [K02965]
  rpsB (LVJ82_06770): small subunit ribosomal protein S2 [K02967]
  rpsT (LVJ82_03130): small subunit ribosomal protein S20 [K02968]
  rpsU (LVJ82_00890): small subunit ribosomal protein S21 [K02970]
  rpsC (LVJ82_07560): small subunit ribosomal protein S3 [K02982]
  rpsD (LVJ82_07465): small subunit ribosomal protein S4 [K02986]
  rpsE (LVJ82_07505): small subunit ribosomal protein S5 [K02988]
  rpsF (LVJ82_02110): small subunit ribosomal protein S6 [K02990]
  rpsG (LVJ82_07610): small subunit ribosomal protein S7 [K02992]
  rpsH (LVJ82_07520): small subunit ribosomal protein S8 [K02994]
  rpsI (LVJ82_05275): small subunit ribosomal protein S9 [K02996]
